Gluconeogenesis in candidate division MSBL1 archaeon SCGC-AAA259D18

Class: Carbohydrate biosynthesis. Proteins placed by automatic annotation (unreviewed entries).

Member: triose-phosphate isomerase (EC 5.3.1.1). Genes: tpiA (AKJ63_01365, A0A133UBH8)
  D-glyceraldehyde 3-phosphate = dihydroxyacetone phosphate [RHEA:18585]
